A KEGG organism pathway
Organism: Paraburkholderia acidisoli (Prokaryotes > Bacteria > Betaproteobacteria > Paraburkholderia)
Derived from the reference map by orthology, which does not show that the pathway is active here.

Reaction sequence 1
Step 1: D-Fructose 6-phosphate <=> D-Mannose 6-phosphate. D-Mannose 6-phosphate <=> D-Fructose 6-phosphate (R00772, EC 5.3.1.8). Catalysed by mannose-1-phosphate guanylyltransferase / mannose-6-phosphate isomerase: FAZ98_02270, FAZ98_02605, FAZ98_17040.
Step 2: D-Mannose 6-phosphate <=> D-Mannose 1-phosphate (R01818, EC 5.4.2.8). Catalysed by phosphomannomutase / phosphoglucomutase: FAZ98_03205.
Step 3: D-Mannose 1-phosphate => GDP-mannose. GTP + D-Mannose 1-phosphate <=> Diphosphate + GDP-mannose (R00885, EC 2.7.7.13). Catalysed by mannose-1-phosphate guanylyltransferase / mannose-6-phosphate isomerase: FAZ98_02270, FAZ98_02605, FAZ98_17040.

Reaction sequence 2
Step 1: GDP-mannose => GDP-4-dehydro-6-deoxy-D-mannose. GDP-mannose <=> GDP-4-dehydro-6-deoxy-D-mannose + H2O (R00888, EC 4.2.1.47). Catalysed by GDPmannose 4,6-dehydratase: gmd (FAZ98_02285), gmd (FAZ98_16980).
Step 2: GDP-4-dehydro-6-deoxy-D-mannose => GDP-6-deoxy-D-talose. GDP-6-deoxy-D-talose + NAD+ <=> GDP-4-dehydro-6-deoxy-D-mannose + NADH + H+ (R03396, EC 1.1.1.135). Catalysed by GDP-6-deoxy-D-talose 4-dehydrogenase: FAZ98_16985. Alternatively: GDP-6-deoxy-D-talose + NADP+ <=> GDP-4-dehydro-6-deoxy-D-mannose + NADPH + H+ (R03398, EC 1.1.1.135). Catalysed by GDP-6-deoxy-D-talose 4-dehydrogenase: FAZ98_16985.

Further reactions
GDP-4-dehydro-6-deoxy-D-mannose => GDP-L-fucose. GDP-L-fucose + NADP+ <=> GDP-4-dehydro-6-deoxy-D-mannose + NADPH + H+ (R05692, EC 1.1.1.271). Catalysed by GDP-L-fucose synthase: FAZ98_02290.
D-Fructose => D-Fructose 6-phosphate. ATP + D-Fructose <=> ADP + D-Fructose 6-phosphate (R00760, EC 2.7.1.4). Catalysed by fructokinase: FAZ98_00770.
D-Fructose 1,6-bisphosphate => D-Fructose 6-phosphate. D-Fructose 1,6-bisphosphate + H2O <=> D-Fructose 6-phosphate + Orthophosphate (R00762, EC 3.1.3.11). Catalysed by fructose-1,6-bisphosphatase I: FAZ98_09975.
D-Fructose 1,6-bisphosphate <=> D-Glyceraldehyde 3-phosphate. D-Fructose 1,6-bisphosphate <=> Glycerone phosphate + D-Glyceraldehyde 3-phosphate (R01068, EC 4.1.2.13). Catalysed by fructose-bisphosphate aldolase, class I: FAZ98_15535; fructose-bisphosphate aldolase, class II: FAZ98_11235.
D-Glyceraldehyde 3-phosphate <=> Glycerone phosphate (R01015, EC 5.3.1.1). Catalysed by triosephosphate isomerase (TIM): FAZ98_04395.
D-Fructose 1-phosphate <=> Glycerone phosphate + D-Glyceraldehyde (R02568, EC 4.1.2.13). Catalysed by fructose-bisphosphate aldolase, class I: FAZ98_15535; fructose-bisphosphate aldolase, class II: FAZ98_11235.
D-Mannose => D-Mannose 6-phosphate. Protein N(pi)-phospho-L-histidine + D-Mannose <=> Protein histidine + D-Mannose 6-phosphate (R02630, EC 2.7.1.191). Catalysed by mannose PTS system EIIA component: FAZ98_01160.
L-Rhamnofuranose => L-Rhamnono-1,4-lactone. L-Rhamnofuranose + NAD+ <=> L-Rhamnono-1,4-lactone + NADH + H+ (R03942, EC 1.1.1.173). Catalysed by L-rhamnose 1-dehydrogenase: FAZ98_17345.
L-Rhamnonate => 2-Dehydro-3-deoxy-L-rhamnonate. L-Rhamnonate <=> 2-Dehydro-3-deoxy-L-rhamnonate + H2O (R03774, EC 4.2.1.90). Catalysed by L-rhamnonate dehydratase: rhmD (FAZ98_17350).
2-Dehydro-3-deoxy-L-rhamnonate => 2,4-Diketo-3-deoxy-L-fuconate. 2-Dehydro-3-deoxy-L-rhamnonate + NAD+ <=> 2,4-Diketo-3-deoxy-L-fuconate + NADH + H+ (R11339, EC 1.1.1.401). Catalysed by 2-dehydro-3-deoxy-L-rhamnonate dehydrogenase (NAD+): FAZ98_17360, FAZ98_27105.
2,4-Diketo-3-deoxy-L-fuconate => (S)-Lactate. 2,4-Diketo-3-deoxy-L-fuconate + H2O <=> (S)-Lactate + Pyruvate (R10691, EC 3.7.1.26). Catalysed by 2,4-didehydro-3-deoxy-L-rhamnonate hydrolase: FAZ98_17365, FAZ98_18310.
L-Sorbose => D-Sorbitol. D-Sorbitol + FAD <=> FADH2 + L-Sorbose (R02925, EC 1.1.99.21). Catalysed by D-sorbitol/glycerol dehydrogenase (acceptor) large subunit: FAZ98_11115.
D-Sorbitol <=> D-Fructose. D-Sorbitol + NAD+ <=> D-Fructose + NADH + H+ (R00875, EC 1.1.1.-). Catalysed by galactitol 2-dehydrogenase / sorbitol dehydrogenase: FAZ98_11115, FAZ98_16010.
alpha-D-Glucose <=> D-Fructose (R00878, EC 5.3.1.5). Catalysed by xylose isomerase: xylA (FAZ98_05185).
D-Sorbitol => Sorbitol 6-phosphate. Protein N(pi)-phospho-L-histidine + D-Sorbitol <=> Protein histidine + Sorbitol 6-phosphate (R05820, EC 2.7.1.198). Catalysed by glucitol/sorbitol PTS system EIIA component: FAZ98_25425; glucitol/sorbitol PTS system EIIB component: FAZ98_25420; glucitol/sorbitol PTS system EIIC component: FAZ98_25415.
L-Fuculose 1-phosphate => (S)-Lactaldehyde + Glycerone phosphate. L-Fuculose 1-phosphate <=> Glycerone phosphate + (S)-Lactaldehyde (R02262, EC 4.1.2.17). Catalysed by L-fuculose-phosphate aldolase: FAZ98_04910.
L-Fucose => L-Fucono-1,5-lactone. L-Fucose + NAD+ <=> L-Fucono-1,5-lactone + NADH + H+ (R08926, EC 1.1.1.122). Catalysed by D-threo-aldose 1-dehydrogenase: FAZ98_14835, FAZ98_18325.
L-Fucono-1,5-lactone => L-Fuconate. L-Fucono-1,5-lactone + H2O <=> L-Fuconate (R10689, EC 3.1.1.120). Catalysed by L-fucono-1,5-lactonase: FAZ98_18320.
2-Dehydro-3-deoxy-L-fuconate => 2,4-Diketo-3-deoxy-L-fuconate. 2-Dehydro-3-deoxy-L-fuconate + NAD+ <=> 2,4-Diketo-3-deoxy-L-fuconate + NADH + H+ (R10690, EC 1.1.1.434). Catalysed by 2-dehydro-3-deoxy-L-fuconate 4-dehydrogenase: FAZ98_18315.
alpha-L-Fucopyranose <=> beta-L-Fucopyranose (R10764, EC 5.1.3.29). Catalysed by L-fucose mutarotase: FAZ98_24630.
L-Rhamnose => L-Rhamnono-1,4-lactone. L-Rhamnose + NADP+ <=> L-Rhamnono-1,4-lactone + NADPH + H+ (R10788, EC 1.1.1.377, 1.1.1.378). Catalysed by L-rhamnose 1-dehydrogenase: FAZ98_17345.
L-Rhamnose => L-Rhamnono-1,4-lactone. L-Rhamnose + NAD+ <=> L-Rhamnono-1,4-lactone + NADH + H+ (R10995, EC 1.1.1.378). Catalysed by L-rhamnose 1-dehydrogenase: FAZ98_17345.
Mannitol <=> D-Fructose. Mannitol + NAD+ <=> D-Fructose + NADH + H+ (R00868, EC 1.1.1.11). Catalysed by D-arabinitol 4-dehydrogenase: FAZ98_11075.

Compounds on the reference map, across all species
D-Fructose 6-phosphate; D-Fructose; GDP-mannose; Glycerone phosphate; D-Glyceraldehyde 3-phosphate; D-Mannose; (S)-Lactate; L-Sorbose; alpha-D-Glucose; D-Mannose 6-phosphate; GDP-L-fucose; D-Fructose 1,6-bisphosphate; Mannitol; (S)-Lactaldehyde; Mannan; L-Rhamnose; D-Glyceraldehyde; D-Mannose 1-phosphate; D-Mannitol 1-phosphate; beta-D-Fructose 2,6-bisphosphate; D-Sorbitol; L-Rhamnulose; GDP-D-mannuronate; L-Fucose; D-Fructose 1-phosphate; Sorbitol 6-phosphate; L-Fuculose 1-phosphate; L-Rhamnulose 1-phosphate; GDP-4-dehydro-6-deoxy-D-mannose; Fructan; D-Allose; L-Fuconate; L-Fuculose; (Alginate)n; L-Rhamnonate; L-Rhamnofuranose; 1,4-beta-D-Mannan; Sorbose 1-phosphate; D-Allose 6-phosphate; GDP-6-deoxy-D-talose; L-Fucose 1-phosphate; L-Rhamnono-1,4-lactone; GDP-6-deoxy-D-mannose; beta-D-Fructose 2-phosphate; 2-Dehydro-3-deoxy-L-fuconate; 2-Dehydro-3-deoxy-L-rhamnonate; (beta-D-Mannuronate)n; Oligouronide with 4-deoxy-alpha-L-erythro-hex-4-enopyranuronosyl group; ADP-mannose; 2-(alpha-D-Mannosyl)-3-phosphoglycerate; 2-O-(alpha-D-Mannosyl)-D-glycerate; L-Fucono-1,5-lactone; D-Allulose 6-phosphate; 2,4-Diketo-3-deoxy-L-fuconate; beta-L-Fucopyranose

The pathway described above: Fructose and mannose metabolism - Paraburkholderia acidisoli
KEGG pathway pacs00051
Class: Metabolism > Carbohydrate metabolism

Modules complete in this genome
GDP-L-Fuc biosynthesis, GDP-Man => GDP-L-Fuc (M01016)
GDP-Man biosynthesis, Fru-6P => GDP-Man (M01000)
GDP-6-deoxy-Tal biosynthesis, GDP-Man => GDP-6-deoxy-Tal (M01019)

Related pathways
Glycolysis / Gluconeogenesis; Galactose metabolism; Ascorbate and aldarate metabolism; Amino sugar and nucleotide sugar metabolism; Pyruvate metabolism
